Oxidative Phosphorylation in Carnobacterium antarcticum
Subsystem of KBase model GCF_001483965.1, a genome-scale metabolic model of Carnobacterium antarcticum. It holds 6 reactions and 9 genes.
The model file names no subsystems; reactions are grouped by the subsystem or pathway that their identifiers have in BiGG, VMH, KEGG or MetaCyc, so a group may be only a fragment of its pathway.

1. hydrogenase (ubiquinone-8: 2 protons) (rxn10118_c0), EC 1.18.99.1
   2 H+ [cytosol] + H2 [cytosol] + Ubiquinone-8 [cytosol] → 2 H+ [extracellular space] + Ubiquinol-8 [cytosol]
   Genes: NY10_RS06655

2. quinone reductase (rxn08976_c0), EC 1.6.5.2, 1.6.5.3
   NADH + H+ + 2-Demethylmenaquinone 8 → NAD + 2-Demethylmenaquinol 8  (cytosol)
   Genes: NY10_RS07905 and NY10_RS06630 and NY10_RS09535 and NY10_RS09515 and NY10_RS07910

3. lactate oxidation (rxn08792_c0), EC 1.1.2.3
   L-Lactate + Ubiquinone-8 → Pyruvate + Ubiquinol-8  (cytosol)
   Genes: NY10_RS09040 and NY10_RS01230

4. NADH dehydrogenase (menaquinone-8 & 0 protons) (rxn08971_c0), EC 1.6.5.3
   NADH + H+ + Menaquinone 8 → NAD + Menaquinol 8  (cytosol)
   Genes: NY10_RS07905 and NY10_RS06630 and NY10_RS09535 and NY10_RS09515 and NY10_RS07910

5. cytochrome oxidase bd (menaquinol-8: 2 protons) (rxn10806_c0)
   0.5 O2 [cytosol] + 2 H+ [cytosol] + Menaquinol 8 [cytosol] → H2O [cytosol] + 2 H+ [extracellular space] + Menaquinone 8 [cytosol]
   Genes: NY10_RS06655 or NY10_RS06650

6. L-Lactate dehydrogenase (menaquinone) (rxn08793_c0), EC 1.1.2.3
   L-Lactate + Menaquinone 8 → Pyruvate + Menaquinol 8  (cytosol)
   Genes: NY10_RS09040 and NY10_RS01230

Genes: NY10_RS06655, NY10_RS07905, NY10_RS06630, NY10_RS09535, NY10_RS09515, NY10_RS07910, NY10_RS09040, NY10_RS01230, NY10_RS06650